# Huntington disease - Gorilla gorilla gorilla (western lowland gorilla)
KEGG pathway ggo05016
Organism: Gorilla gorilla gorilla (western lowland gorilla) (Eukaryotes > Animals > Mammals > Primates)
Derived from the reference map by orthology, which does not show that the pathway is active here.
Class: Human Diseases > Neurodegenerative disease

Huntington disease (HD) is an autosomal-dominant neurodegenerative disorder that primarily affects medium spiny striatal neurons (MSN). The symptoms are choreiform, involuntary movements, personality changes and dementia. HD is caused by a CAG repeat expansion in the IT15 gene, which results in a long stretch of polyglutamine (polyQ) close to the amino-terminus of the HD protein huntingtin (Htt). Mutant Htt (mHtt) has effects both in the cytoplasm and in the nucleus. Full-length huntingtin is cleaved by proteases in the cytoplasm, leading to the formation of cytoplasmic and neuritic aggregates. mHtt also alters vesicular transport and recycling, causes cytosolic and mitochondrial Ca2+  overload, triggers endoplasmic reticulum stress through proteasomal dysfunction, and impairs autophagy function, increasing neuronal death susceptibility. N-terminal fragments containing the polyQ strech translocate to the nucleus where they impair transcription and induce neuronal death.

[Interactions and regulation (reference wiring, genes placed by orthology)]
  HTT has lost its interaction with REST.
  The complex of REST + RCOR1 + SIN3A + HDAC1/HDAC2 represses expression of BDNF.
  HTT has lost its interaction with the complex of CLTA/CLTCL1/CLTC + AP2A1 group (AP2A1, AP2A2, AP2B1, AP2M1, AP2S1, 101146197 [AP2B1]) + HIP1.
  HTT activates MAPK9/MAPK8/MAPK10.
  MAPK9/MAPK8/MAPK10 inhibits KIF5A group (KIF5A, KIF5B, KIF5C, KLC2, KLC3, KLC4, KLC1) by phosphorylation.
  HTT has lost its interaction with HIP1.
  The complex of HIP1 + IFT57 + CASP8 activates CASP3.
  The complex of CREB1 group (CREB1, CREB3L2, CREB3, CREB3L1, CREB3L4, CREB5) + HTT + TAF4B/TAF4 has lost its interaction with PPARGC1A.
  PPARGC1A has lost its interaction with TFAM, NRF1, SOD1, SOD2 and GPX2 group (GPX2, GPX5, GPX1, GPX7, GPX3, GPX8, GPX6).
  HTT inhibits STX1A.
  STX1A inhibits CACNA1B.
  The complex of HTT + TP53 induces expression of BAX.
  L-Glutamate activates GRM5, GRIN1/GRIN2B and GRIA1 group (GRIA1, GRIA2, GRIA3, GRIA4).
  GRM5 activates GNAQ.
  GNAQ activates PLCB2 group (PLCB2, PLCB1, PLCB3, PLCB4).
  PLCB2 group activates D-myo-Inositol 1,4,5-trisphosphate.
  D-myo-Inositol 1,4,5-trisphosphate activates ITPR1.
  DLG4 activates GRIN1/GRIN2B.
  Calcium cation activates TGM2.
  HTT activates ITPR1.
  HTT inhibits SDHA group (SDHA, SDHB, SDHC, SDHD, 101124208 [SDHA], 101141792 [SDHD]) and UQCRFS1 group (UQCRFS1, CYTB, CYC1, UQCRC1, UQCRC2, UQCRH, UQCRHL, UQCRB, UQCRQ, UQCR10, UQCR11, 101142327 [QCR6], 109027080 [QCR7], 101150857 [QCR7], 101123836 [QCR8], 109024713 [QCR9]).
  HTT indirectly inhibits KCNJ10.
  The complex of ERN1 + TRAF2 activates MAP3K5.
  MAP3K5 activates MAP2K7.
  MAP2K7 activates MAPK9/MAPK8/MAPK10 by phosphorylation.
  HTT activates MAP3K10.
  HTT inhibits the complex of PSMA6 group (PSMA6, PSMA2, PSMA4, PSMA8, PSMA7, PSMA5, PSMA1, PSMA3, PSMB6, PSMB7, PSMB3, PSMB2, PSMB5, PSMB1, PSMB4, 129530405 [PSMA6], 109024670 [PSMA2], 109028113 [PSMA5], 129525664 [PSMA5], 129525329 [PSMA5]) + PSMC2 group (PSMC2, PSMC1, PSMC4, PSMC6, PSMC3, PSMC5, PSMD2, PSMD1, PSMD3, PSMD9, PSMD12, PSMD11, PSMD6, PSMD7, PSMD13, PSMD4, PSMD14, PSMD8, ADRM1, SEM1, 101145965 [PSMC6], 109026848 [SHFM1]).
  MAP3K10 activates MAP2K7 by phosphorylation.
  CYCS group (CYCS, 101152462 [CYC], 101129170 [CYC], 109025909 [CYC], 109027916 [CYC], 115932158 [CYC], 101146129 [CYC], 129524120 [CYC], 129527250 [CYC], 129526436 [CYC], 129526136 [CYC], 115933428 [CYC]) activates CASP9.
  CASP9 activates CASP3.
  APAF1 activates CASP9.
  MTOR inhibits the complex of ULK1/ULK2 + ATG13 + RB1CC1 + ATG101 by phosphorylation.
  AMBRA1 activates BECN1/BECN2 by phosphorylation.
  HTT inhibits BECN1/BECN2.
  ATG2B binds WIPI2/WIPI1.
  RB1CC1 activates the complex of BECN1/BECN2 + PIK3R4 + NRBF2/101140067 [NRBF2] + PIK3C3 + ATG14 by phosphorylation.
  The complex of BECN1/BECN2 + PIK3R4 + NRBF2/101140067 [NRBF2] + PIK3C3 + ATG14 activates 1-Phosphatidyl-1D-myo-inositol 3-phosphate.
  1-Phosphatidyl-1D-myo-inositol 3-phosphate activates WIPI2/WIPI1.

[Genes]
  CLTA (101151468): clathrin light chain A isoform X1 [K04644]
  CLTCL1 (101126779): clathrin heavy chain 2 isoform X1 [K04646]
  CLTC (101153825): clathrin heavy chain 1 isoform X2 [K04646]
  HIP1 (101132945): huntingtin-interacting protein 1 isoform X1 [K04559]
  AP2A1 (101129303): AP-2 complex subunit alpha-1 isoform X1 [K11824]
  AP2A2 (101150031): AP-2 complex subunit alpha-2 isoform X1 [K11824]
  AP2B1 (101145548): AP-2 complex subunit beta isoform X1 [K11825]
  101146197: LOW QUALITY PROTEIN: AP-2 complex subunit beta-like [K11825]
  AP2S1 (101131346): AP-2 complex subunit sigma isoform X1 [K11827]
  HTT (101125657): huntingtin isoform X1 [K04533]
  DCTN1 (101143176): dynactin subunit 1 isoform X7 [K04648]
  DCTN2 (101145272): dynactin subunit 2 isoform X1 [K10424]
  DCTN3 (101127533): dynactin subunit 3 [K10425]
  DCTN4 (101130243): dynactin subunit 4 isoform X2 [K10426]
  DCTN5 (101141857): dynactin subunit 5 isoform X1 [K10427]
  DCTN6 (101151218): dynactin subunit 6 [K10428]
  ACTR10 (101143923): actin-related protein 10 [K16576]
  HAP1 (101131809): huntingtin-associated protein 1 isoform X3 [K04647]
  DNAH7 (101141829): dynein axonemal heavy chain 7 [K10408]
  DNAH5 (101152989): dynein axonemal heavy chain 5 [K10408]
  DNAH6 (101143906): dynein axonemal heavy chain 6 [K10408]
  DNAH11 (101149995): dynein axonemal heavy chain 11 [K10408]
  DNAH14 (101154260): dynein axonemal heavy chain 14 isoform X3 [K10408]
  DNAH8 (101144339): dynein axonemal heavy chain 8 [K10408]
  DNAH10 (101149927): dynein axonemal heavy chain 10 [K10408]
  DNAH3 (101154181): dynein axonemal heavy chain 3 isoform X3 [K10408]
  DNAH1 (101125412): dynein axonemal heavy chain 1 isoform X1 [K10408]
  DNAH9 (101143586): dynein axonemal heavy chain 9 [K10408]
  DNAH2 (101136719): dynein axonemal heavy chain 2 isoform X1 [K10408]
  DNALI1 (101132094): axonemal dynein light intermediate polypeptide 1 [K10410]
  DNAI1 (101153747): dynein axonemal intermediate chain 1 isoform X5 [K10409]
  129530372: dynein axonemal intermediate chain 1-like [K10409]
  DNAI2 (101135166): dynein axonemal intermediate chain 2 isoform X1 [K11143]
  DNAL1 (101141361): dynein axonemal light chain 1 [K10411]
  DNAL4 (101132070): dynein axonemal light chain 4 [K10412]
  TUBA8 (101145095): tubulin alpha-8 chain isoform X1 [K07374]
  TUBAL3 (101149435): tubulin alpha chain-like 3 isoform X1 [K07374]
  101136583: tubulin alpha-3 chain [K07374]
  TUBA4A (101148853): tubulin alpha-4A chain [K07374]
  101128742: LOW QUALITY PROTEIN: tubulin alpha-1A chain [K07374]
  115933728: tubulin alpha-3 chain-like [K07374]
  TUBA3E (101135000): tubulin alpha-3E chain [K07374]
  129526434: tubulin alpha-3 chain [K07374]
  109025051: tubulin beta-8 chain isoform X1 [K07375]
  TUBB1 (101135202): tubulin beta-1 chain isoform X2 [K07375]
  101125081: tubulin beta-2B chain [K07375]
  TUBB6 (101134220): tubulin beta-6 chain isoform X1 [K07375]
  TUBB8 (101125238): tubulin beta-8 chain isoform X5 [K07375]
  101153430: tubulin beta-8 chain-like isoform X5 [K07375]
  101131674: LOW QUALITY PROTEIN: melanocyte-stimulating hormone receptor [K07375]
  115935411: tubulin beta-8 chain isoform X1 [K07375]
  129523454: tubulin beta-8 chain-like isoform X4 [K07375]
  129534300: tubulin beta chain-like [K07375]
  MAPK9 (101152026): mitogen-activated protein kinase 9 isoform X1 [K04440; EC 2.7.11.24]
  MAPK8 (101124033): mitogen-activated protein kinase 8 isoform X2 [K04440; EC 2.7.11.24]
  MAPK10 (101133141): mitogen-activated protein kinase 10 isoform X1 [K04440; EC 2.7.11.24]
  KIF5A (101145639): kinesin heavy chain [K10396; EC 5.6.1.3]
  KIF5B (101136770): kinesin-1 heavy chain [K10396; EC 5.6.1.3]
  KIF5C (101130460): kinesin heavy chain [K10396; EC 5.6.1.3]
  KLC2 (101142449): kinesin light chain 2 isoform X3 [K10407]
  KLC3 (101136859): kinesin light chain 3 isoform X1 [K10407]
  KLC4 (101146998): kinesin light chain 4 isoform X2 [K10407]
  KLC1 (101145175): kinesin light chain 1 isoform X30 [K10407]
  IFT57 (101132273): intraflagellar transport protein 57 homolog [K04638]
  CASP8 (101138898): caspase-8 isoform X1 [K04398; EC 3.4.22.61]
  CASP3 (101126742): caspase-3 isoform X1 [K02187; EC 3.4.22.56]
  GRM5 (101148125): metabotropic glutamate receptor 5 isoform X1 [K04604]
  GNAQ (101149651): guanine nucleotide-binding protein G(q) subunit alpha [K04634]
  PLCB2 (101140350): 1-phosphatidylinositol 4,5-bisphosphate phosphodiesterase beta-2 isoform X1 [K05858; EC 3.1.4.11]
  PLCB1 (101153613): 1-phosphatidylinositol 4,5-bisphosphate phosphodiesterase beta-1 isoform X1 [K05858; EC 3.1.4.11]
  PLCB3 (101129357): 1-phosphatidylinositol 4,5-bisphosphate phosphodiesterase beta-3 [K05858; EC 3.1.4.11]
  PLCB4 (101154323): 1-phosphatidylinositol 4,5-bisphosphate phosphodiesterase beta-4 [K05858; EC 3.1.4.11]
  CACNA1B (101123776): voltage-dependent N-type calcium channel subunit alpha-1B [K04849]
  GRIN1 (101146203): glutamate receptor ionotropic, NMDA 1 isoform X1 [K05208]
  GRIN2B (101127573): glutamate receptor ionotropic, NMDA 2B [K05210]
  ITPR1 (101151145): inositol 1,4,5-trisphosphate receptor type 1 isoform X1 [K04958]
  DLG4 (101145671): disks large homolog 4 isoform X8 [K11828]
  GRIA1 (101145558): glutamate receptor 1 isoform X2 [K05197]
  GRIA2 (101146262): glutamate receptor 2 isoform X3 [K05198]
  GRIA3 (101128020): glutamate receptor 3 isoform X1 [K05199]
  GRIA4 (101140968): glutamate receptor 4 isoform X7 [K05200]
  TGM2 (101154327): protein-glutamine gamma-glutamyltransferase 2 [K05625; EC 2.3.2.13]
  SLC1A3 (101136491): excitatory amino acid transporter 1 isoform X1 [K05614]
  SLC1A2 (101141334): excitatory amino acid transporter 2 isoform X1 [K05613]
  KCNJ10 (101130920): ATP-sensitive inward rectifier potassium channel 10 [K05003]
  REST (101143077): RE1-silencing transcription factor [K09222]
  SIN3A (101150925): paired amphipathic helix protein Sin3a isoform X1 [K11644]
  HDAC1 (101151959): histone deacetylase 1 isoform X1 [K06067; EC 3.5.1.98]
  HDAC2 (109023024): histone deacetylase 2 isoform X1 [K06067; EC 3.5.1.98]
  POLR2A (101125439): DNA-directed RNA polymerase II subunit RPB1 [K03006; EC 2.7.7.6]
  POLR2B (101143816): DNA-directed RNA polymerase II subunit RPB2 [K03010; EC 2.7.7.6]
  POLR2C (101137939): DNA-directed RNA polymerase II subunit RPB3 [K03011]
  POLR2D (101125758): DNA-directed RNA polymerase II subunit RPB4 [K03012]
  POLR2F (101153862): DNA-directed RNA polymerases I, II, and III subunit RPABC2 [K03014]
  POLR2G (101128175): DNA-directed RNA polymerase II subunit RPB7 [K03015]
  POLR2I (101130252): DNA-directed RNA polymerase II subunit RPB9 isoform X1 [K03017]
  101130894: DNA-directed RNA polymerase II subunit RPB11-b2-like [K03008]
  109027627: DNA-directed RNA polymerase II subunit RPB11-a isoform X1 [K03008]
  115933167: DNA-directed RNA polymerase II subunit RPB11-a [K03008]
  115935376: DNA-directed RNA polymerase II subunit RPB11-b1-like [K03008]
  POLR2K (101147508): DNA-directed RNA polymerases I, II, and III subunit RPABC4 [K03009]
  109029002: DNA-directed RNA polymerases I, II, and III subunit RPABC4-like [K03009]
  109029365: DNA-directed RNA polymerases I, II, and III subunit RPABC4-like [K03009]
  BDNF (101134399): brain-derived neurotrophic factor isoform X5 [K04355]
  CREBBP (101144808): CREB-binding protein isoform X1 [K04498; EC 2.3.1.48]
  EP300 (101153383): histone acetyltransferase p300 isoform X2 [K04498; EC 2.3.1.48]
  TAF4B (101143103): transcription initiation factor TFIID subunit 4B [K03129]
  TAF4 (101151208): LOW QUALITY PROTEIN: transcription initiation factor TFIID subunit 4 [K03129]
  TBPL2 (101134300): TATA box-binding protein-like protein 2 [K03120]
  TBP (101125579): TATA-box-binding protein [K03120]
  CREB1 (101144410): cyclic AMP-responsive element-binding protein 1 isoform X4 [K05870]
  CREB3L2 (101128609): cyclic AMP-responsive element-binding protein 3-like protein 2 isoform X1 [K09048]
  CREB3 (101144135): cyclic AMP-responsive element-binding protein 3 [K09048]
  CREB3L1 (101144628): cyclic AMP-responsive element-binding protein 3-like protein 1 [K09048]
  CREB3L4 (101152081): cyclic AMP-responsive element-binding protein 3-like protein 4 isoform X1 [K09048]
  CREB5 (101153965): cyclic AMP-responsive element-binding protein 5 isoform X1 [K09047]
  PPARGC1A (101133629): peroxisome proliferator-activated receptor gamma coactivator 1-alpha isoform X2 [K07202]
  PPARG (101134077): peroxisome proliferator-activated receptor gamma isoform X1 [K08530]
  TFAM (101124511): transcription factor A, mitochondrial [K11830]
  NRF1 (101129191): nuclear respiratory factor 1 isoform X1 [K11831]
  SOD1 (101127142): superoxide dismutase [Cu-Zn] [K04565; EC 1.15.1.1]
  SOD2 (101146178): superoxide dismutase [Mn], mitochondrial [K04564; EC 1.15.1.1]
  GPX2 (101151407): glutathione peroxidase 2 [K00432; EC 1.11.1.9]
  GPX5 (101146165): LOW QUALITY PROTEIN: epididymal secretory glutathione peroxidase [K00432; EC 1.11.1.9]
  GPX1 (101134540): glutathione peroxidase 1 isoform X1 [K00432; EC 1.11.1.9]
  GPX7 (101138634): glutathione peroxidase 7 [K00432; EC 1.11.1.9]
  GPX3 (101132915): glutathione peroxidase 3 [K00432; EC 1.11.1.9]
  GPX8 (109023911): probable glutathione peroxidase 8 isoform X1 [K00432; EC 1.11.1.9]
  GPX6 (101144834): LOW QUALITY PROTEIN: glutathione peroxidase 6 [K00432; EC 1.11.1.9]
  UCP1 (101141618): mitochondrial brown fat uncoupling protein 1 isoform X1 [K08769]
  TP53 (101133524): cellular tumor antigen p53 isoform X3 [K04451]
  BAX (101152769): apoptosis regulator BAX isoform X3 [K02159]
  ND1 (6742683): NADH dehydrogenase subunit 1 [K03878; EC 7.1.1.2]
  ND2 (6742677): NADH dehydrogenase subunit 2 [K03879; EC 7.1.1.2]
  ND3 (6742686): NADH dehydrogenase subunit 3 [K03880; EC 7.1.1.2]
  ND4 (6742687): NADH dehydrogenase subunit 4 [K03881; EC 7.1.1.2]
  ND4L (6742685): NADH dehydrogenase subunit 4L [K03882; EC 7.1.1.2]
  ND5 (6742681): NADH dehydrogenase subunit 5 [K03883; EC 7.1.1.2]
  ND6 (6742680): NADH dehydrogenase subunit 6 [K03884; EC 7.1.1.2]
  NDUFV1 (101142811): NADH dehydrogenase [ubiquinone] flavoprotein 1, mitochondrial [K03942; EC 7.1.1.2]
  NDUFV2 (101146734): NADH dehydrogenase [ubiquinone] flavoprotein 2, mitochondrial [K03943; EC 7.1.1.2]
  101131474: NADH dehydrogenase [ubiquinone] flavoprotein 2, mitochondrial-like [K03943; EC 7.1.1.2]
  NDUFV3 (101147133): NADH dehydrogenase [ubiquinone] flavoprotein 3, mitochondrial isoform X1 [K03944]
  NDUFA1 (101144612): NADH dehydrogenase [ubiquinone] 1 alpha subcomplex subunit 1 [K03945]
  NDUFA2 (101147705): NADH dehydrogenase [ubiquinone] 1 alpha subcomplex subunit 2 [K03946]
  COXFA4 (101124353): cytochrome c oxidase subunit NDUFA4 [K03948]
  101139475: cytochrome c oxidase subunit NDUFA4-like [K03948]
  NDUFA5 (101148914): NADH dehydrogenase [ubiquinone] 1 alpha subcomplex subunit 5 [K03949]
  101152913: NADH dehydrogenase [ubiquinone] 1 alpha subcomplex subunit 5-like [K03949]
  NDUFA6 (101135077): NADH dehydrogenase [ubiquinone] 1 alpha subcomplex subunit 6 [K03950]
  NDUFA7 (101132047): NADH dehydrogenase [ubiquinone] 1 alpha subcomplex subunit 7 [K03951]
  NDUFA9 (101144771): NADH dehydrogenase [ubiquinone] 1 alpha subcomplex subunit 9, mitochondrial [K03953]
  NDUFA10 (101146483): NADH dehydrogenase [ubiquinone] 1 alpha subcomplex subunit 10, mitochondrial [K03954]
  NDUFAB1 (101140479): acyl carrier protein, mitochondrial [K03955]
  NDUFA11 (101123984): NADH dehydrogenase [ubiquinone] 1 alpha subcomplex subunit 11 isoform X1 [K03956]
  NDUFA12 (101148753): NADH dehydrogenase [ubiquinone] 1 alpha subcomplex subunit 12 [K11352]
  NDUFA13 (101124593): NADH dehydrogenase [ubiquinone] 1 alpha subcomplex subunit 13 [K11353]
  NDUFB1 (101132014): NADH dehydrogenase [ubiquinone] 1 beta subcomplex subunit 1 isoform X1 [K03957]
  134758050: NADH dehydrogenase [ubiquinone] 1 beta subcomplex subunit 1-like [K03957]
  NDUFB2 (109025103): NADH dehydrogenase [ubiquinone] 1 beta subcomplex subunit 2, mitochondrial [K03958]
  NDUFB3 (101132493): NADH dehydrogenase [ubiquinone] 1 beta subcomplex subunit 3 [K03959]
  NDUFB4 (101129506): NADH dehydrogenase [ubiquinone] 1 beta subcomplex subunit 4 [K03960]
  101128800: NADH dehydrogenase [ubiquinone] 1 beta subcomplex subunit 4-like [K03960]
  NDUFB5 (101148993): NADH dehydrogenase [ubiquinone] 1 beta subcomplex subunit 5, mitochondrial [K03961]
  NDUFB6 (101133566): NADH dehydrogenase [ubiquinone] 1 beta subcomplex subunit 6 [K03962]
  NDUFB7 (115931649): NADH dehydrogenase [ubiquinone] 1 beta subcomplex subunit 7 [K03963]
  NDUFB8 (101140954): NADH dehydrogenase [ubiquinone] 1 beta subcomplex subunit 8, mitochondrial [K03964]
  NDUFB9 (101125598): NADH dehydrogenase [ubiquinone] 1 beta subcomplex subunit 9 [K03965]
  NDUFB10 (101130361): NADH dehydrogenase [ubiquinone] 1 beta subcomplex subunit 10 [K03966]
  NDUFB11 (101130165): NADH dehydrogenase [ubiquinone] 1 beta subcomplex subunit 11, mitochondrial [K11351]
  NDUFS1 (101139264): NADH-ubiquinone oxidoreductase 75 kDa subunit, mitochondrial [K03934; EC 7.1.1.2]
  NDUFS2 (101153768): NADH dehydrogenase [ubiquinone] iron-sulfur protein 2, mitochondrial [K03935; EC 7.1.1.2]
  NDUFS3 (101133932): NADH dehydrogenase [ubiquinone] iron-sulfur protein 3, mitochondrial [K03936; EC 7.1.1.2]
  NDUFS4 (101125075): NADH dehydrogenase [ubiquinone] iron-sulfur protein 4, mitochondrial [K03937]
  101146625: NADH dehydrogenase [ubiquinone] iron-sulfur protein 5-like [K03938]
  NDUFS5 (101141794): NADH dehydrogenase [ubiquinone] iron-sulfur protein 5 [K03938]
  NDUFS6 (101151434): NADH dehydrogenase [ubiquinone] iron-sulfur protein 6, mitochondrial [K03939]
  NDUFS7 (101149494): NADH dehydrogenase [ubiquinone] iron-sulfur protein 7, mitochondrial [K03940; EC 7.1.1.2]
  NDUFS8 (101148614): NADH dehydrogenase [ubiquinone] iron-sulfur protein 8, mitochondrial precursor [K03941; EC 7.1.1.2]
  NDUFC1 (101134553): NADH dehydrogenase [ubiquinone] 1 subunit C1, mitochondrial [K03967]
  NDUFC2 (101142450): NADH dehydrogenase [ubiquinone] 1 subunit C2 [K03968]
  SDHA (101141874): succinate dehydrogenase [ubiquinone] flavoprotein subunit, mitochondrial [K00234; EC 1.3.5.1]
  101124208: uncharacterized protein LOC101124208 isoform X1 [K00234; EC 1.3.5.1]
  SDHB (101131972): succinate dehydrogenase [ubiquinone] iron-sulfur subunit, mitochondrial [K00235; EC 1.3.5.1]
  SDHC (101127794): succinate dehydrogenase cytochrome b560 subunit, mitochondrial isoform X1 [K00236]
  SDHD (109028866): succinate dehydrogenase [ubiquinone] cytochrome b small subunit, mitochondrial isoform X1 [K00237]
  101141792: succinate dehydrogenase (ubiquinone) membrane anchor subunit [K00237]
  UQCRFS1 (101131106): cytochrome b-c1 complex subunit Rieske [K00411; EC 7.1.1.8]
  CYTB (6742684): cytochrome b [K00412]
  CYC1 (101133451): cytochrome c1 [K00413]
  UQCRC1 (101150911): cytochrome b-c1 complex subunit 1 [K00414]
  UQCRC2 (101130739): cytochrome b-c1 complex subunit 2 [K00415]
  UQCRH (101132095): cytochrome b-c1 complex subunit 6 [K00416]
  UQCRHL (101132458): cytochrome b-c1 complex subunit 6 [K00416]
  101142327: cytochrome b-c1 complex subunit 6, mitochondrial-like [K00416]
  UQCRB (101127528): cytochrome b-c1 complex subunit 7 isoform X1 [K00417]
  109027080: cytochrome b-c1 complex subunit 7-like [K00417]
  101150857: cytochrome b-c1 complex subunit 7-like [K00417]
  UQCRQ (101144095): cytochrome b-c1 complex subunit 8 [K00418]
  101123836: cytochrome b-c1 complex subunit 8-like [K00418]
  UQCR10 (101132438): cytochrome b-c1 complex subunit 9 isoform X1 [K00419]
  109024713: cytochrome b-c1 complex subunit 9-like [K00419]
  UQCR11 (101152996): cytochrome b-c1 complex subunit 10 [K00420]
  COX3 (6742679): cytochrome c oxidase subunit III [K02262]
  COX1 (6742689): cytochrome c oxidase subunit I [K02256; EC 7.1.1.9]
  COX2 (6742682): cytochrome c oxidase subunit II [K02261]
  COX4I1 (101151536): cytochrome c oxidase subunit 4 isoform 1 [K02263]
  COX4I2 (101141650): cytochrome c oxidase subunit 4 isoform 2 [K02263]
  101135385: LOW QUALITY PROTEIN: cytochrome c oxidase subunit 4 isoform 1 [K02263]
  COX5A (101134792): cytochrome c oxidase subunit 5A [K02264]
  COX5B (101138406): cytochrome c oxidase subunit 5B [K02265]
  COX6A2 (101131208): cytochrome c oxidase subunit 6A2 [K02266]
  101133285: cytochrome c oxidase subunit 6A1 [K02266]
  COX6B1 (101139203): cytochrome c oxidase subunit 6B1 [K02267]
  COX6C (101144243): cytochrome c oxidase subunit 6C [K02268]
  COX7A1 (101129299): cytochrome c oxidase subunit 7A1 [K02270]
  COX7A2L (101144032): cytochrome c oxidase subunit 7A-related protein [K02270]
  COX7A2 (101148899): cytochrome c oxidase subunit 7A2 [K02270]
  115934363: putative cytochrome c oxidase subunit 7A3 [K02270]
  COX7B (101147253): cytochrome c oxidase subunit 7B [K02271]
  COX7B2 (101133386): cytochrome c oxidase subunit 7B2 [K02271]
  101127312: cytochrome c oxidase subunit 7B, mitochondrial-like [K02271]
  COX7C (101133649): cytochrome c oxidase subunit 7C [K02272]
  101137162: cytochrome c oxidase subunit 7C, mitochondrial-like [K02272]
  109029292: cytochrome c oxidase subunit 7C, mitochondrial-like [K02272]
  COX8A (101144277): cytochrome c oxidase subunit 8A [K02273]
  COX8C (134757140): cytochrome c oxidase subunit 8C, mitochondrial [K02273]
  ATP5F1A (101128101): ATP synthase subunit alpha, mitochondrial isoform X1 [K02132]
  ATP5F1B (101151032): ATP synthase subunit beta, mitochondrial [K02133; EC 7.1.2.2]
  ATP5F1C (101133917): ATP synthase subunit gamma, mitochondrial isoform X1 [K02136]
  ATP5F1D (101146631): ATP synthase subunit delta, mitochondrial [K02134]
  ATP5F1E (109029312): ATP synthase subunit epsilon-like protein, mitochondrial [K02135]
  ATP5F1E (115931706): ATP synthase subunit epsilon, mitochondrial [K02135]
  ATP6 (6742688): ATP synthase F0 subunit 6 [K02126]
  ATP5MC1 (101131806): ATP synthase F(0) complex subunit C1, mitochondrial isoform X1 [K02128]
  ATP5MC3 (101133231): ATP synthase F(0) complex subunit C3, mitochondrial [K02128]
  ATP5MC2 (101125761): ATP synthase F(0) complex subunit C2, mitochondrial [K02128]
  101144419: ATP synthase F(0) complex subunit C1, mitochondrial-like [K02128]
  101144921: ATP synthase F(0) complex subunit C1, mitochondrial-like [K02128]
  101138209: LOW QUALITY PROTEIN: ATP synthase F(0) complex subunit C1, mitochondrial-like [K02128]
  ATP5PD (101152743): ATP synthase subunit d, mitochondrial [K02138]
  101141427: ATP synthase subunit d, mitochondrial-like [K02138]
  ATP5PO (101145094): ATP synthase subunit O, mitochondrial [K02137]
  ATP5PF (101130400): ATP synthase-coupling factor 6, mitochondrial [K02131]
  ATP8 (6742678): ATP synthase F0 subunit 8 [K02125]
  VDAC1 (101127243): voltage-dependent anion-selective channel protein 1 isoform X1 [K05862]
  115935285: voltage-dependent anion channel protein 1 [K05862]
  109024694: voltage-dependent anion channel protein 1 [K05862]
  VDAC3 (101142297): voltage-dependent anion-selective channel protein 3 isoform X2 [K15041]
  SLC25A4 (101132025): ADP/ATP translocase 1 [K05863]
  SLC25A31 (101143704): ADP/ATP translocase 4 isoform X2 [K05863]
  SLC25A5 (101138376): ADP/ATP translocase 2 [K05863]
  129530050: solute carrier family 25 (mitochondrial adenine nucleotide translocator), member 4/5/6/31 [K05863]
  CYCS (101135431): cytochrome c [K08738]
  101152462: cytochrome c-like [K08738]
  101129170: cytochrome c-like [K08738]
  109025909: cytochrome c [K08738]
  109027916: cytochrome c-like [K08738]
  115932158: cytochrome c-like [K08738]
  101146129: cytochrome c [K08738]
  129524120: cytochrome c [K08738]
  129527250: cytochrome c [K08738]
  129526436: cytochrome c [K08738]
  129526136: cytochrome c [K08738]
  115933428: cytochrome c [K08738]
  APAF1 (101135722): apoptotic protease-activating factor 1 isoform X1 [K02084]
  CASP9 (101130414): caspase-9 isoform X1 [K04399; EC 3.4.22.62]
  PSMA6 (101131305): proteasome subunit alpha type-6 isoform X1 [K02730; EC 3.4.25.1]
  129530405: proteasome subunit alpha type-6-like [K02730; EC 3.4.25.1]
  PSMA2 (101125092): proteasome subunit alpha type-2 [K02726; EC 3.4.25.1]
  109024670: proteasome subunit alpha type-2-like [K02726; EC 3.4.25.1]
  PSMA4 (101137931): proteasome subunit alpha type-4 isoform X1 [K02728; EC 3.4.25.1]
  PSMA8 (101141876): proteasome subunit alpha-type 8 [K02731; EC 3.4.25.1]
  PSMA7 (101151568): proteasome subunit alpha type-7 [K02731; EC 3.4.25.1]
  PSMA5 (101151849): proteasome subunit alpha type-5 [K02729; EC 3.4.25.1]
  109028113: proteasome subunit alpha type-5 [K02729; EC 3.4.25.1]
  129525664: proteasome subunit alpha type-5-like isoform X1 [K02729; EC 3.4.25.1]
  129525329: proteasome subunit alpha type-5-like [K02729; EC 3.4.25.1]
  PSMA1 (101147397): proteasome subunit alpha type-1 isoform X1 [K02725; EC 3.4.25.1]
  PSMA3 (101143558): proteasome subunit alpha type-3 [K02727; EC 3.4.25.1]
  PSMB6 (101136619): proteasome subunit beta type-6 isoform X1 [K02738; EC 3.4.25.1]
  PSMB7 (101151594): proteasome subunit beta type-7 [K02739; EC 3.4.25.1]
  PSMB3 (101150208): proteasome subunit beta type-3 [K02735; EC 3.4.25.1]
  PSMB2 (101148938): proteasome subunit beta type-2 isoform X1 [K02734; EC 3.4.25.1]
  PSMB5 (101128203): proteasome subunit beta type-5 isoform X1 [K02737; EC 3.4.25.1]
  PSMB1 (101127135): proteasome subunit beta type-1 [K02732; EC 3.4.25.1]
  PSMB4 (101128397): proteasome subunit beta type-4 [K02736; EC 3.4.25.1]
  PSMC2 (101139085): 26S proteasome regulatory subunit 7 [K03061]
  PSMC1 (101148521): 26S proteasome regulatory subunit 4 [K03062]
  PSMC4 (101135054): 26S proteasome regulatory subunit 6B [K03063]
  PSMC6 (101153204): 26S proteasome regulatory subunit 10B [K03064]
  101145965: 26S proteasome regulatory subunit 10B-like [K03064]
  PSMC3 (101128863): LOW QUALITY PROTEIN: 26S proteasome regulatory subunit 6A [K03065]
  PSMD2 (101152961): 26S proteasome non-ATPase regulatory subunit 2 [K03028]
  PSMD1 (101153440): 26S proteasome non-ATPase regulatory subunit 1 [K03032]
  PSMD3 (101143222): 26S proteasome non-ATPase regulatory subunit 3 [K03033]
  PSMD9 (101152227): 26S proteasome non-ATPase regulatory subunit 9 isoform X1 [K06693]
  PSMD12 (101126621): 26S proteasome non-ATPase regulatory subunit 12 [K03035]
  PSMD11 (101147218): 26S proteasome non-ATPase regulatory subunit 11 [K03036]
  PSMD6 (101151153): 26S proteasome non-ATPase regulatory subunit 6 isoform X1 [K03037]
  PSMD7 (101126869): 26S proteasome non-ATPase regulatory subunit 7 [K03038]
  PSMD13 (101126459): 26S proteasome non-ATPase regulatory subunit 13 [K03039]
  PSMD4 (101154371): 26S proteasome non-ATPase regulatory subunit 4 isoform X2 [K03029]
  PSMD8 (101138477): 26S proteasome non-ATPase regulatory subunit 8 [K03031]
  ADRM1 (101153136): proteasomal ubiquitin receptor ADRM1 [K06691]
  SEM1 (101152290): 26S proteasome complex subunit SEM1 [K10881]
  109026848: 26S proteasome complex subunit SEM1-like [K10881]
  MAP3K10 (101148067): mitogen-activated protein kinase kinase kinase 10 isoform X2 [K04418; EC 2.7.11.25]
  ERN1 (101133025): serine/threonine-protein kinase/endoribonuclease IRE1 [K08852; EC 2.7.11.1, 3.1.26.-]
  TRAF2 (101144745): TNF receptor-associated factor 2 isoform X1 [K03173; EC 2.3.2.27]
  MAP3K5 (101147354): mitogen-activated protein kinase kinase kinase 5 isoform X1 [K04426; EC 2.7.11.25]
  MAP2K7 (101124339): dual specificity mitogen-activated protein kinase kinase 7 isoform X4 [K04431; EC 2.7.12.2]
  MTOR (101138990): serine/threonine-protein kinase mTOR [K07203; EC 2.7.11.1]
  ULK1 (101149691): serine/threonine-protein kinase ULK1 isoform X1 [K21357; EC 2.7.11.1]
  ULK2 (101133270): serine/threonine-protein kinase ULK2 isoform X1 [K08269; EC 2.7.11.1]
  ATG101 (101149461): autophagy-related protein 101 [K19730]
  ATG13 (101147052): autophagy-related protein 13 isoform X1 [K08331]
  RB1CC1 (101135212): RB1-inducible coiled-coil protein 1 isoform X1 [K17589]
  AMBRA1 (101144271): activating molecule in BECN1-regulated autophagy protein 1 isoform X1 [K17985]
  BECN1 (101130002): beclin-1 isoform X1 [K08334]
  BECN2 (101131888): beclin-2 [K08334]
  PIK3R4 (101143072): phosphoinositide 3-kinase regulatory subunit 4 [K08333; EC 2.7.11.1]
  ATG14 (101139523): beclin 1-associated autophagy-related key regulator [K17889]
  NRBF2 (101138005): nuclear receptor-binding factor 2 isoform X1 [K21246]
  101140067: LOW QUALITY PROTEIN: nuclear receptor-binding factor 2-like [K21246]
  PIK3C3 (101152991): phosphatidylinositol 3-kinase catalytic subunit type 3 [K00914; EC 2.7.1.137]
  ATG2B (101134087): autophagy-related protein 2 homolog B isoform X1 [K17906]
  WIPI2 (101130514): WD repeat domain phosphoinositide-interacting protein 2 isoform X1 [K17908]
  WIPI1 (101148284): WD repeat domain phosphoinositide-interacting protein 1 [K17908]
  TUBA1C (101129375): tubulin alpha-1C chain [K07374]
  TUBB (101129890): tubulin beta chain [K07375]
  TBPL1 (101131473): TATA box-binding protein-like protein 1 [K03120]
  ACTR1A (101133468): alpha-centractin [K16575]
  TUBB4A (101137576): tubulin beta-4A chain [K07375]
  PSMD14 (101138770): 26S proteasome non-ATPase regulatory subunit 14 [K03030]
  RCOR1 (101140107): REST corepressor 1 [K11829]
  COX6B2 (101140152): cytochrome c oxidase subunit 6B2 isoform X2 [K02267]
  TUBB4B (101142053): tubulin beta-4B chain [K07375]
  AP2M1 (101144425): AP-2 complex subunit mu [K11826]
  STX1A (101144849): syntaxin-1A isoform X3 [K04560]
  POLR2L (101147395): DNA-directed RNA polymerases I, II, and III subunit RPABC5 [K03007]
  VDAC2 (101148105): voltage-dependent anion-selective channel protein 2 [K15040]
  101148972: tubulin alpha-1B chain [K07374]
  101150168: tubulin alpha-1A chain [K07374]
  ATP5PB (101153285): ATP synthase F(0) complex subunit B1, mitochondrial [K02127]
  PSMC5 (101153929): 26S proteasome regulatory subunit 8 isoform X1 [K03066]
  ACTR1B (109024910): beta-centractin isoform X1 [K16575]
  TUBB2A (109025561): tubulin beta-2A chain [K07375]

[Compounds on the reference map, across all species]
L-Glutamate; Calcium cation; Potassium cation; D-myo-Inositol 1,4,5-trisphosphate; Sodium cation; 1-Phosphatidyl-1D-myo-inositol 3-phosphate

[Related pathways]
  Oxidative phosphorylation; RNA polymerase; Basal transcription factors; Proteasome; Calcium signaling pathway; p53 signaling pathway; Autophagy - animal; Protein processing in endoplasmic reticulum; Endocytosis; Apoptosis; Glutamatergic synapse
